# Carbapenem biosynthesis - Methyloraptor flagellatus
KEGG pathway mflg00332
Organism: Methyloraptor flagellatus (Prokaryotes > Bacteria > Alphaproteobacteria > Methyloraptor)
Projected from a reference pathway through KEGG orthologs, so not all of it need apply to this organism.
Only part of this genome's gene assignments is listed here.
Class: Metabolism > Biosynthesis of other secondary metabolites

[Reactions]
L-Glutamate => L-Glutamyl 5-phosphate. ATP + L-Glutamate <=> ADP + L-Glutamyl 5-phosphate (R00239, EC 2.7.2.11). Catalysed by glutamate 5-kinase: proB (ABS361_20375).
